Organism: Anaerolinea thermophila UNI-1. Proteins placed by automatic annotation (unreviewed entries).

Sub-pathway: FAD from FMN
Step 1 of 1: FAD synthase (EC 2.7.7.2); riboflavin kinase (EC 2.7.1.26). Genes: ribF (ANT_02900, E8MZY9)
  FMN + ATP + H(+) = FAD + diphosphate [RHEA:17237]
  riboflavin + ATP = FMN + ADP + H(+) [RHEA:14357]

Pathway: FAD biosynthesis (cofactor biosynthesis) in Anaerolinea thermophila UNI-1.
